Organism: Helianthus annuus
Source: MapMan bin assignment (PLAZA 5.0)

Genes assigned to this bin (4):
HanXRQChr16g0529681, HanXRQChr12g0384281, HanXRQChr14g0446711, HanXRQChr05g0131921

MapMan bin: Lipid metabolism > fatty acid biosynthesis > citrate shuttle > ATP-dependent citrate lyase heterodimer > alpha chain
Identifier: 5.1.1.2.1
Parent bin: Lipid metabolism > fatty acid biosynthesis > citrate shuttle > ATP-dependent citrate lyase heterodimer
